# Riboflavin metabolism - Mannheimia haemolytica USDA-ARS-USMARC-183
KEGG pathway mhq00740
Organism: Mannheimia haemolytica USDA-ARS-USMARC-183 (Prokaryotes > Bacteria > other Gammaproteobacteria > Mannheimia)
The steps and any description are KEGG's general ones. This genome's genes are matched to them by orthology.
Class: Metabolism > Metabolism of cofactors and vitamins

Riboflavin biosynthesis, plants and bacteria, GTP => riboflavin/FMN/FAD (module M00125, partly present):
Step 1: GTP => 2,5-Diamino-6-(5-phospho-D-ribosylamino)pyrimidin-4(3H)-one. GTP + 4 H2O <=> Formate + 2,5-Diamino-6-(5-phospho-D-ribosylamino)pyrimidin-4(3H)-one + 2 Orthophosphate (R00425, EC 3.5.4.25). Catalysed by 3,4-dihydroxy 2-butanone 4-phosphate synthase / GTP cyclohydrolase II: D650_19490.
Step 2: 2,5-Diamino-6-(5-phospho-D-ribosylamino)pyrimidin-4(3H)-one => 5-Amino-6-(5'-phosphoribosylamino)uracil. 2,5-Diamino-6-(5-phospho-D-ribosylamino)pyrimidin-4(3H)-one + H2O <=> 5-Amino-6-(5'-phosphoribosylamino)uracil + Ammonia (R03459, EC 3.5.4.26). Catalysed by diaminohydroxyphosphoribosylaminopyrimidine deaminase / 5-amino-6-(5-phosphoribosylamino)uracil reductase: ribD (D650_19520).
Step 3: 5-Amino-6-(5'-phosphoribosylamino)uracil => 5-Amino-6-(5'-phospho-D-ribitylamino)uracil. 5-Amino-6-(5'-phospho-D-ribitylamino)uracil + NADP+ <=> 5-Amino-6-(5'-phosphoribosylamino)uracil + NADPH + H+ (R03458, EC 1.1.1.193). Catalysed by diaminohydroxyphosphoribosylaminopyrimidine deaminase / 5-amino-6-(5-phosphoribosylamino)uracil reductase: ribD.
Step 4: 5-Amino-6-(5'-phospho-D-ribitylamino)uracil => 5-Amino-6-(1-D-ribitylamino)uracil. Reaction R07280. No gene is listed for this step.
Step 5: New starting compound: D-Ribulose 5-phosphate => L-3,4-Dihydroxybutan-2-one 4-phosphate. D-Ribulose 5-phosphate <=> L-3,4-Dihydroxybutan-2-one 4-phosphate + Formate (R07281, EC 4.1.99.12). Catalysed by 3,4-dihydroxy 2-butanone 4-phosphate synthase / GTP cyclohydrolase II: D650_19490.
Step 6: 5-Amino-6-(1-D-ribitylamino)uracil + L-3,4-Dihydroxybutan-2-one 4-phosphate => 6,7-Dimethyl-8-(D-ribityl)lumazine. 5-Amino-6-(1-D-ribitylamino)uracil + L-3,4-Dihydroxybutan-2-one 4-phosphate <=> 6,7-Dimethyl-8-(D-ribityl)lumazine + 2 H2O + Orthophosphate (R04457, EC 2.5.1.78). Catalysed by 6,7-dimethyl-8-ribityllumazine synthase: D650_19480.
Step 7: 6,7-Dimethyl-8-(D-ribityl)lumazine => Riboflavin. 2 6,7-Dimethyl-8-(D-ribityl)lumazine <=> Riboflavin + 5-Amino-6-(1-D-ribitylamino)uracil (R00066, EC 2.5.1.9). Catalysed by riboflavin synthase: D650_19500.
Step 8: Riboflavin => FMN. ATP + Riboflavin <=> ADP + FMN (R00549, EC 2.7.1.26). Catalysed by riboflavin kinase / FMN adenylyltransferase: ribF (D650_23560).
Step 9: FMN => FAD. ATP + FMN <=> Diphosphate + FAD (R00161, EC 2.7.7.2). Catalysed by riboflavin kinase / FMN adenylyltransferase: ribF.

Further reactions:
FMN => Riboflavin. FMN + H2O <=> Riboflavin + Orthophosphate (R00548, EC 3.1.3.2). Catalysed by acid phosphatase (class B): D650_870.
FMN => Reduced FMN. Reduced FMN + NAD+ <=> FMN + NADH + H+ (R05705, EC 1.5.1.36). Catalysed by flavin reductase (NADH): hpaC (D650_6580).
Dimethylallyl phosphate + Reduced FMN => Prenylated FMNH2. Dimethylallyl phosphate + Reduced FMN <=> Prenylated FMNH2 + Orthophosphate (R11225, EC 2.5.1.129). Catalysed by flavin prenyltransferase: D650_15440.
Riboflavin => Reduced riboflavin. Reduced riboflavin + NAD+ <=> Riboflavin + NADH + H+ (R09750, EC 1.5.1.36). Catalysed by flavin reductase (NADH): hpaC.
FAD => FADH2. FADH2 + NAD+ <=> FAD + NADH + H+ (R09748, EC 1.5.1.36). Catalysed by flavin reductase (NADH): hpaC.
Dimethylallyl diphosphate => Dimethylallyl phosphate. Dimethylallyl diphosphate + H2O <=> Dimethylallyl phosphate + Orthophosphate (R12896, EC 3.6.1.-). Catalysed by ADP-ribose diphosphatase: D650_24560; phosphatase NudJ: D650_20300.
Prenol => Dimethylallyl phosphate. Prenol + ATP <=> Dimethylallyl phosphate + ADP (R12897, EC 2.7.1.-). Catalysed by hydroxyethylthiazole kinase: D650_22570.
